Target: KBTBD7
Organism: Homo sapiens
Evidence: text mining, prediction, high-throughput screens or automatic expansion of pathway diagrams; not curated as such by hand
Identifier: Q8WVZ9
Protein name: Kelch repeat and BTB domain-containing protein 7

Text-mined or predicted regulation:
- FOSB+JUN complex induces transcription of KBTBD7 [ExTRI; PMID 20132730]
- FOSB+JUNB complex induces transcription of KBTBD7 [ExTRI; PMID 20132730]
- FOSB+JUND complex induces transcription of KBTBD7 [ExTRI; PMID 20132730]
- FOSL1+JUN complex induces transcription of KBTBD7 [ExTRI; PMID 20132730]
- FOSL1+JUNB complex induces transcription of KBTBD7 [ExTRI; PMID 20132730]
- FOSL1+JUND complex induces transcription of KBTBD7 [ExTRI; PMID 20132730]
- FOSL2+JUN complex induces transcription of KBTBD7 [ExTRI; PMID 20132730]
- FOSL2+JUNB complex induces transcription of KBTBD7 [ExTRI; PMID 20132730]
- FOSL2+JUND complex induces transcription of KBTBD7 [ExTRI; PMID 20132730]
- FOS+JUN complex induces transcription of KBTBD7 [ExTRI; PMID 20132730]
- FOS+JUNB complex induces transcription of KBTBD7 [ExTRI; PMID 20132730]
- FOS+JUND complex induces transcription of KBTBD7 [ExTRI; PMID 20132730]
- JUN complex induces transcription of KBTBD7 [ExTRI; PMID 20132730]
- JUNB complex induces transcription of KBTBD7 [ExTRI; PMID 20132730]
- JUNB+JUND complex induces transcription of KBTBD7 [ExTRI; PMID 20132730]
- JUND complex induces transcription of KBTBD7 [ExTRI; PMID 20132730]
- JUN+JUNB complex induces transcription of KBTBD7 [ExTRI; PMID 20132730]
- JUN+JUND complex induces transcription of KBTBD7 [ExTRI; PMID 20132730]
- Transcription factors without a cited paper, each regulates transcription of KBTBD7: E2F4, EGR1, ETS1, FOS, FOXA1, STAT1, TFAP2C [PAZAR, DoRothEA confidence D]; SIX5 [ENCODE-proximal]